# Purine metabolism - Pseudomonas umsongensis
KEGG pathway pum00230
Organism: Pseudomonas umsongensis (Prokaryotes > Bacteria > other Gammaproteobacteria > Pseudomonas)
The steps and any description are KEGG's general ones. This genome's genes are matched to them by orthology.
Only part of this genome's gene assignments is listed here.
Class: Metabolism > Nucleotide metabolism

## De novo purine biosynthesis, PRPP + glutamine => IMP (module M00048, complete in this genome)
1) 5-Phospho-alpha-D-ribose 1-diphosphate + L-Glutamine => 5-Phosphoribosylamine. 5-Phosphoribosylamine + Diphosphate + L-Glutamate <=> L-Glutamine + 5-Phospho-alpha-D-ribose 1-diphosphate + H2O (R01072, EC 2.4.2.14). Catalysed by amidophosphoribosyltransferase: purF (HGP31_21550).
2) 5-Phosphoribosylamine => 5'-Phosphoribosylglycinamide. ATP + 5-Phosphoribosylamine + Glycine <=> ADP + Orthophosphate + 5'-Phosphoribosylglycinamide (R04144, EC 6.3.4.13). Catalysed by phosphoribosylamine---glycine ligase: purD (HGP31_03325).
3) 5'-Phosphoribosylglycinamide => 5'-Phosphoribosyl-N-formylglycinamide. 10-Formyltetrahydrofolate + 5'-Phosphoribosylglycinamide <=> Tetrahydrofolate + 5'-Phosphoribosyl-N-formylglycinamide (R04325, EC 2.1.2.2). Catalysed by phosphoribosylglycinamide formyltransferase 1: purN (HGP31_08680). Alternatively: Formate + ATP + 5'-Phosphoribosylglycinamide <=> ADP + Orthophosphate + 5'-Phosphoribosyl-N-formylglycinamide (R06974, EC 6.3.1.21). Catalysed by phosphoribosylglycinamide formyltransferase 2: purT (HGP31_05530).
4) 5'-Phosphoribosyl-N-formylglycinamide => 2-(Formamido)-N1-(5'-phosphoribosyl)acetamidine. ATP + 5'-Phosphoribosyl-N-formylglycinamide + L-Glutamine + H2O <=> ADP + Orthophosphate + 2-(Formamido)-N1-(5'-phosphoribosyl)acetamidine + L-Glutamate (R04463, EC 6.3.5.3). Catalysed by phosphoribosylformylglycinamidine synthase: purL (HGP31_25285).
5) 2-(Formamido)-N1-(5'-phosphoribosyl)acetamidine => Aminoimidazole ribotide. ATP + 2-(Formamido)-N1-(5'-phosphoribosyl)acetamidine <=> ADP + Orthophosphate + Aminoimidazole ribotide (R04208, EC 6.3.3.1). Catalysed by phosphoribosylformylglycinamidine cyclo-ligase: purM (HGP31_08685).
6) Aminoimidazole ribotide => 5-Carboxyamino-1-(5-phospho-D-ribosyl)imidazole. ATP + Aminoimidazole ribotide + HCO3- <=> ADP + Orthophosphate + 5-Carboxyamino-1-(5-phospho-D-ribosyl)imidazole (R07404, EC 6.3.4.18). Catalysed by 5-(carboxyamino)imidazole ribonucleotide synthase: HGP31_00335.
7) 5-Carboxyamino-1-(5-phospho-D-ribosyl)imidazole <=> 1-(5-Phospho-D-ribosyl)-5-amino-4-imidazolecarboxylate (R07405, EC 5.4.99.18). Catalysed by 5-(carboxyamino)imidazole ribonucleotide mutase: purE (HGP31_00340).
8) 1-(5-Phospho-D-ribosyl)-5-amino-4-imidazolecarboxylate <=> 1-(5'-Phosphoribosyl)-5-amino-4-(N-succinocarboxamide)-imidazole. ATP + 1-(5-Phospho-D-ribosyl)-5-amino-4-imidazolecarboxylate + L-Aspartate <=> ADP + Orthophosphate + 1-(5'-Phosphoribosyl)-5-amino-4-(N-succinocarboxamide)-imidazole (R04591, EC 6.3.2.6). Catalysed by phosphoribosylaminoimidazole-succinocarboxamide synthase: purC (HGP31_07420).
9) 1-(5'-Phosphoribosyl)-5-amino-4-(N-succinocarboxamide)-imidazole <=> 1-(5'-Phosphoribosyl)-5-amino-4-imidazolecarboxamide. 1-(5'-Phosphoribosyl)-5-amino-4-(N-succinocarboxamide)-imidazole <=> Fumarate + 1-(5'-Phosphoribosyl)-5-amino-4-imidazolecarboxamide (R04559, EC 4.3.2.2). Catalysed by adenylosuccinate lyase: purB (HGP31_20245).
10) 1-(5'-Phosphoribosyl)-5-amino-4-imidazolecarboxamide => 1-(5'-Phosphoribosyl)-5-formamido-4-imidazolecarboxamide. 10-Formyltetrahydrofolate + 1-(5'-Phosphoribosyl)-5-amino-4-imidazolecarboxamide <=> Tetrahydrofolate + 1-(5'-Phosphoribosyl)-5-formamido-4-imidazolecarboxamide (R04560, EC 2.1.2.3). Catalysed by phosphoribosylaminoimidazolecarboxamide formyltransferase / IMP cyclohydrolase: purH (HGP31_03330).
11) 1-(5'-Phosphoribosyl)-5-formamido-4-imidazolecarboxamide <=> IMP. IMP + H2O <=> 1-(5'-Phosphoribosyl)-5-formamido-4-imidazolecarboxamide (R01127, EC 3.5.4.10). Catalysed by phosphoribosylaminoimidazolecarboxamide formyltransferase / IMP cyclohydrolase: purH.

## Adenine ribonucleotide degradation, AMP => Urate (module M00958, complete in this genome)
1) AMP => IMP. Reaction R00181.
2) IMP => Inosine. IMP + H2O <=> Inosine + Orthophosphate (R01126, EC 3.1.3.5, 3.1.3.-). Catalysed by 5'-nucleotidase: HGP31_21405; 5'/3'-nucleotidase: surE (HGP31_06070); GMP/IMP 5'-nucleotidase: yrfG (HGP31_01680).
3) From the substrate of step 1: AMP => Adenosine. AMP + H2O <=> Adenosine + Orthophosphate (R00183, EC 3.1.3.5). Catalysed by 5'-nucleotidase: HGP31_21405; 5'/3'-nucleotidase: surE.
4) Adenosine => Inosine. Adenosine + H2O <=> Inosine + Ammonia (R01560, EC 3.5.4.4). Catalysed by purine-nucleoside/S-methyl-5'-thioadenosine phosphorylase / adenosine deaminase: pgeF (HGP31_26885).
5) Inosine <=> Hypoxanthine. Inosine + Orthophosphate <=> Hypoxanthine + alpha-D-Ribose 1-phosphate (R01863, EC 2.4.2.1). Catalysed by purine-nucleoside/S-methyl-5'-thioadenosine phosphorylase / adenosine deaminase: pgeF; purine/pyrimidine-nucleoside phosphorylase: HGP31_23205.
6) Hypoxanthine => Xanthine. Hypoxanthine + NAD+ + H2O <=> Xanthine + NADH + H+ (R01768, EC 1.17.1.4). Catalysed by xanthine dehydrogenase YagR molybdenum-binding subunit: HGP31_19705; xanthine dehydrogenase YagS FAD-binding subunit: HGP31_19700; xanthine dehydrogenase small subunit: xdhA (HGP31_22580); xanthine dehydrogenase large subunit: xdhB (HGP31_22585); xanthine dehydrogenase YagT iron-sulfur-binding subunit: paoA (HGP31_19695).
7) Xanthine => Urate. Xanthine + NAD+ + H2O <=> Urate + NADH + H+ (R02103, EC 1.17.1.4). Catalysed by xanthine dehydrogenase YagR molybdenum-binding subunit: HGP31_19705; xanthine dehydrogenase YagS FAD-binding subunit: HGP31_19700; xanthine dehydrogenase small subunit: xdhA; xanthine dehydrogenase large subunit: xdhB; xanthine dehydrogenase YagT iron-sulfur-binding subunit: paoA.

## Guanine ribonucleotide biosynthesis, IMP => GDP,GTP (module M00050, complete in this genome)
1) IMP => Xanthosine 5'-phosphate. IMP + NAD+ + H2O <=> Xanthosine 5'-phosphate + NADH + H+ (R01130, EC 1.1.1.205). Catalysed by IMP dehydrogenase: guaB (HGP31_05445).
2) Xanthosine 5'-phosphate => GMP. ATP + Xanthosine 5'-phosphate + Ammonia <=> AMP + Diphosphate + GMP (R01230, EC 6.3.5.2). Catalysed by GMP synthase (glutamine-hydrolysing): guaA (HGP31_05450). Alternatively: ATP + Xanthosine 5'-phosphate + L-Glutamine + H2O <=> AMP + Diphosphate + GMP + L-Glutamate (R01231, EC 6.3.5.2). Catalysed by GMP synthase (glutamine-hydrolysing): guaA.
3) GMP <=> GDP. ATP + GMP <=> ADP + GDP (R00332, EC 2.7.4.8). Catalysed by guanylate kinase: gmk (HGP31_00150).
4) GDP <=> GTP. ATP + GDP <=> ADP + GTP (R00330, EC 2.7.4.6). Catalysed by nucleoside-diphosphate kinase: ndk (HGP31_05360).

## Adenine ribonucleotide biosynthesis, IMP => ADP,ATP (module M00049, complete in this genome)
1) IMP => N6-(1,2-Dicarboxyethyl)-AMP. GTP + IMP + L-Aspartate <=> GDP + Orthophosphate + N6-(1,2-Dicarboxyethyl)-AMP (R01135, EC 6.3.4.4). Catalysed by adenylosuccinate synthase: HGP31_02900.
2) N6-(1,2-Dicarboxyethyl)-AMP => AMP. N6-(1,2-Dicarboxyethyl)-AMP <=> Fumarate + AMP (R01083, EC 4.3.2.2). Catalysed by adenylosuccinate lyase: purB.
3) AMP <=> ADP. ATP + AMP <=> 2 ADP (R00127, EC 2.7.4.3). Catalysed by adenylate kinase: adk (HGP31_05785).
4) ADP <=> ATP. ATP + NDP <=> ADP + Nucleoside triphosphate (R00331, EC 2.7.4.6). Catalysed by nucleoside-diphosphate kinase: ndk.

## Deoxyribonucleotide biosynthesis, ADP/GDP/CDP/UDP => dATP/dGTP/dCTP/dUTP (module M00053, complete in this genome)
1) ADP => dADP. dADP + Thioredoxin disulfide + H2O <=> Thioredoxin + ADP (R02017, EC 1.17.4.1). Catalysed by ribonucleoside-diphosphate reductase alpha chain: HGP31_24535; ribonucleoside-diphosphate reductase beta chain: HGP31_24770.
2) dADP <=> dATP. ATP + dADP <=> ADP + dATP (R01137, EC 2.7.4.6). Catalysed by nucleoside-diphosphate kinase: ndk.
3) New starting compound: GDP => dGDP. dGDP + Thioredoxin disulfide + H2O <=> GDP + Thioredoxin (R02019, EC 1.17.4.1). Catalysed by ribonucleoside-diphosphate reductase alpha chain: HGP31_24535; ribonucleoside-diphosphate reductase beta chain: HGP31_24770.
4) dGDP <=> dGTP. ATP + dGDP <=> ADP + dGTP (R01857, EC 2.7.4.6). Catalysed by nucleoside-diphosphate kinase: ndk.
5) New starting compound: CDP => dCDP. dCDP + Thioredoxin disulfide + H2O <=> Thioredoxin + CDP (R02024, EC 1.17.4.1). Catalysed by ribonucleoside-diphosphate reductase alpha chain: HGP31_24535; ribonucleoside-diphosphate reductase beta chain: HGP31_24770.
6) dCDP => dCTP. ATP + dCDP <=> ADP + dCTP (R02326, EC 2.7.4.6). Catalysed by nucleoside-diphosphate kinase: ndk.
7) New starting compound: UDP => dUDP. dUDP + Thioredoxin disulfide + H2O <=> Thioredoxin + UDP (R02018, EC 1.17.4.1). Catalysed by ribonucleoside-diphosphate reductase alpha chain: HGP31_24535; ribonucleoside-diphosphate reductase beta chain: HGP31_24770.
8) dUDP => dUTP. ATP + dUDP <=> ADP + dUTP (R02331, EC 2.7.4.6). Catalysed by nucleoside-diphosphate kinase: ndk.

## Guanine ribonucleotide degradation, GMP => Urate (module M00959, complete in this genome)
1) GMP => Guanosine. GMP + H2O <=> Guanosine + Orthophosphate (R01227, EC 3.1.3.5, 3.1.3.-). Catalysed by 5'-nucleotidase: HGP31_21405; 5'/3'-nucleotidase: surE; GMP/IMP 5'-nucleotidase: yrfG.
2) Guanosine <=> Guanine. Guanosine + Orthophosphate <=> Guanine + alpha-D-Ribose 1-phosphate (R02147, EC 2.4.2.1). Catalysed by purine-nucleoside/S-methyl-5'-thioadenosine phosphorylase / adenosine deaminase: pgeF; purine/pyrimidine-nucleoside phosphorylase: HGP31_23205.
3) Guanine => Xanthine. Guanine + H2O <=> Xanthine + Ammonia (R01676, EC 3.5.4.3). Catalysed by guanine deaminase: guaD (HGP31_22595).
4) Xanthine => Urate. Reaction R02103 (HGP31_19705, HGP31_19700, xdhA, xdhB, paoA), as in step 7 of module M00958.

## Purine degradation, xanthine => urea (module M00546, partly present)
1) Xanthine => Urate. Reaction R02103 (HGP31_19705, HGP31_19700, xdhA, xdhB, paoA), as in step 7 of module M00958.
2) Urate => 5-Hydroxyisourate. Reaction R02106 or R09514.
3) 5-Hydroxyisourate => 5-Hydroxy-2-oxo-4-ureido-2,5-dihydro-1H-imidazole-5-carboxylate. 5-Hydroxyisourate + H2O <=> 5-Hydroxy-2-oxo-4-ureido-2,5-dihydro-1H-imidazole-5-carboxylate (R06601, EC 3.5.2.17). Catalysed by 5-hydroxyisourate hydrolase: uraH (HGP31_15150), uraH (HGP31_21215).
4) 5-Hydroxy-2-oxo-4-ureido-2,5-dihydro-1H-imidazole-5-carboxylate => (S)-Allantoin. 5-Hydroxy-2-oxo-4-ureido-2,5-dihydro-1H-imidazole-5-carboxylate <=> (S)-Allantoin + CO2 (R06604, EC 4.1.1.97). Catalysed by 2-oxo-4-hydroxy-4-carboxy-5-ureidoimidazoline decarboxylase: uraD (HGP31_21225).
5) (S)-Allantoin <=> Allantoate. (S)-Allantoin + H2O <=> Allantoate (R02425, EC 3.5.2.5). Catalysed by allantoinase: puuE (HGP31_21220).
6) Allantoate <=> Urea. Allantoate + H2O <=> (S)-Ureidoglycolate + Urea (R02422, EC 3.5.3.4). Catalysed by allantoicase: alc (HGP31_21230).

## Further reactions
D-Ribose 5-phosphate => 5-Phospho-alpha-D-ribose 1-diphosphate. ATP + D-Ribose 5-phosphate <=> AMP + 5-Phospho-alpha-D-ribose 1-diphosphate (R01049, EC 2.7.6.1). Catalysed by ribose-phosphate pyrophosphokinase: HGP31_09880, HGP31_26440.
1-(5'-Phosphoribosyl)-5-amino-4-imidazolecarboxamide <=> 5-Amino-4-imidazolecarboxyamide. 1-(5'-Phosphoribosyl)-5-amino-4-imidazolecarboxamide + Diphosphate <=> 5-Amino-4-imidazolecarboxyamide + 5-Phospho-alpha-D-ribose 1-diphosphate (R04378, EC 2.4.2.7). Catalysed by adenine phosphoribosyltransferase: HGP31_09215.
AMP => Adenine. AMP + H2O <=> Adenine + D-Ribose 5-phosphate (R00182, EC 3.2.2.4). Catalysed by AMP nucleosidase: amn (HGP31_27500); pyrimidine/purine-5'-nucleotide nucleosidase: HGP31_18695.
Adenine => Hypoxanthine. Adenine + H2O <=> Hypoxanthine + Ammonia (R01244, EC 3.5.4.2). Catalysed by adenine deaminase: HGP31_03595.
Hypoxanthine => IMP. IMP + Diphosphate <=> Hypoxanthine + 5-Phospho-alpha-D-ribose 1-diphosphate (R01132, EC 2.4.2.8). Catalysed by hypoxanthine phosphoribosyltransferase: HGP31_26335.
dAMP <=> dADP. ATP + dAMP <=> ADP + dADP (R01547, EC 2.7.4.3). Catalysed by adenylate kinase: adk.
dAMP <=> Deoxyadenosine. dAMP + H2O <=> Deoxyadenosine + Orthophosphate (R02088, EC 3.1.3.5). Catalysed by 5'-nucleotidase: HGP31_21405; 5'/3'-nucleotidase: surE.
AMP <=> Adenine. AMP + Diphosphate <=> Adenine + 5-Phospho-alpha-D-ribose 1-diphosphate (R00190, EC 2.4.2.7). Catalysed by adenine phosphoribosyltransferase: HGP31_09215.
Adenosine <=> Adenine. Adenosine + Orthophosphate <=> Adenine + alpha-D-Ribose 1-phosphate (R01561, EC 2.4.2.1). Catalysed by purine-nucleoside/S-methyl-5'-thioadenosine phosphorylase / adenosine deaminase: pgeF; purine/pyrimidine-nucleoside phosphorylase: HGP31_23205.
Xanthine => Xanthosine 5'-phosphate. Xanthosine 5'-phosphate + Diphosphate <=> Xanthine + 5-Phospho-alpha-D-ribose 1-diphosphate (R02142, EC 2.4.2.22, 2.4.2.8). Catalysed by hypoxanthine phosphoribosyltransferase: HGP31_26335; xanthine phosphoribosyltransferase: HGP31_00010.
Xanthosine 5'-phosphate => Xanthosine. Xanthosine 5'-phosphate + H2O <=> Xanthosine + Orthophosphate (R02719, EC 3.1.3.5). Catalysed by 5'-nucleotidase: HGP31_21405; 5'/3'-nucleotidase: surE.
Xanthosine <=> Xanthine. Xanthosine + Orthophosphate <=> Xanthine + alpha-D-Ribose 1-phosphate (R02297, EC 2.4.2.1). Catalysed by purine/pyrimidine-nucleoside phosphorylase: HGP31_23205.
(S)-Allantoin <=> (R)(-)-Allantoin (R03925, EC 5.1.99.3). Catalysed by allantoin racemase: HGP31_22915.
(S)-Ureidoglycolate <=> Urea + Glyoxylate. (S)-Ureidoglycolate <=> Glyoxylate + Urea (R00776, EC 4.3.2.3). Catalysed by ureidoglycolate lyase: HGP31_21235.
Urea => HCO3- + Ammonia. Urea + 2 H2O <=> HCO3- + 2 Ammonia (R13420, EC 3.5.1.5). Catalysed by urease subunit alpha: ureC (HGP31_03180); urease subunit beta: HGP31_03185; urease subunit gamma: ureA (HGP31_03200).
Carbamoyl phosphate => HCO3- + Ammonia. ATP + Ammonia + HCO3- <=> ADP + Carbamoyl phosphate + H2O (R00150, EC 2.7.2.2). Catalysed by carbamate kinase: arcC (HGP31_24830).
P1,P4-Bis(5'-adenosyl)tetraphosphate => ADP. P1,P4-Bis(5'-adenosyl)tetraphosphate + H2O <=> 2 ADP (R00125, EC 3.6.1.41). Catalysed by bis(5'-nucleosyl)-tetraphosphatase (symmetrical): HGP31_28510.
ATP => AMP. ATP + H2O <=> AMP + Diphosphate (R00087, EC 3.6.1.9). Catalysed by nucleoside triphosphate diphosphatase: mazG (HGP31_24230).
ATP => 3',5'-Cyclic AMP. ATP <=> 3',5'-Cyclic AMP + Diphosphate (R00089, EC 4.6.1.1). Catalysed by adenylate cyclase, class 1: HGP31_30195.
3',5'-Cyclic AMP => AMP. 3',5'-Cyclic AMP + H2O <=> AMP (R00191, EC 3.1.4.53). Catalysed by 3',5'-cyclic-AMP phosphodiesterase: cpdA (HGP31_02740).
Guanine => GMP. GMP + Diphosphate <=> Guanine + 5-Phospho-alpha-D-ribose 1-diphosphate (R01229, EC 2.4.2.22, 2.4.2.8). Catalysed by hypoxanthine phosphoribosyltransferase: HGP31_26335; xanthine phosphoribosyltransferase: HGP31_00010.
dGTP => dGMP. dGTP + H2O <=> dGMP + Diphosphate (R01855, EC 3.6.1.-). Catalysed by XTP/dITP diphosphohydrolase: rdgB (HGP31_29400).
dGMP <=> Deoxyguanosine. dGMP + H2O <=> Deoxyguanosine + Orthophosphate (R01968, EC 3.1.3.5). Catalysed by 5'-nucleotidase: HGP31_21405; 5'/3'-nucleotidase: surE.
dGMP <=> dGDP. ATP + dGMP <=> ADP + dGDP (R02090, EC 2.7.4.8). Catalysed by guanylate kinase: gmk.
N6-Succino-2-amino-2'-deoxyadenylate => dZMP. N6-Succino-2-amino-2'-deoxyadenylate <=> dZMP + Fumarate (R12851, EC 4.3.2.2). Catalysed by adenylosuccinate lyase: purB.
dZMP => dZDP. dZMP + ATP <=> dZDP + ADP (R12852, EC 2.7.4.8). Catalysed by guanylate kinase: gmk.
dZDP => dZTP. dZDP + ATP <=> dZTP + ADP (R12853, EC 2.7.4.6). Catalysed by nucleoside-diphosphate kinase: ndk.
dGTP => Deoxyguanosine. dGTP + H2O <=> Deoxyguanosine + Triphosphate (R01856, EC 3.1.5.1). Catalysed by dGTPase: HGP31_23345.
GTP => GMP. GTP + H2O <=> GMP + Diphosphate (R00426, EC 3.6.1.9). Catalysed by nucleoside triphosphate diphosphatase: mazG.
GTP => Guanosine 3'-diphosphate 5'-triphosphate. ATP + GTP <=> AMP + Guanosine 3'-diphosphate 5'-triphosphate (R00429, EC 2.7.6.5). Catalysed by GTP pyrophosphokinase: relA (HGP31_24235); GTP diphosphokinase / guanosine-3',5'-bis(diphosphate) 3'-diphosphatase: spoT (HGP31_00160).
Guanosine 3'-diphosphate 5'-triphosphate <=> Guanosine 3',5'-bis(diphosphate). Guanosine 3'-diphosphate 5'-triphosphate + H2O <=> Guanosine 3',5'-bis(diphosphate) + Orthophosphate (R03409, EC 3.6.1.11, 3.6.1.40). Catalysed by exopolyphosphatase / guanosine-5'-triphosphate,3'-diphosphate pyrophosphatase: ppx (HGP31_30070).
Guanosine 3',5'-bis(diphosphate) <=> GDP. Guanosine 3',5'-bis(diphosphate) + H2O <=> GDP + Diphosphate (R00336, EC 3.1.7.2). Catalysed by GTP diphosphokinase / guanosine-3',5'-bis(diphosphate) 3'-diphosphatase: spoT.
GTP => 3',5'-Cyclic GMP. GTP <=> 3',5'-Cyclic GMP + Diphosphate (R00434, EC 4.6.1.1). Catalysed by adenylate cyclase, class 1: HGP31_30195.
IDP <=> ITP. ATP + IDP <=> ADP + ITP (R00722, EC 2.7.4.6). Catalysed by nucleoside-diphosphate kinase: ndk.
ITP => IMP. ITP + H2O <=> IMP + Diphosphate (R00720, EC 3.6.1.66). Catalysed by XTP/dITP diphosphohydrolase: rdgB; nucleoside triphosphate diphosphatase: mazG.
ADP-ribose => D-Ribose 5-phosphate. ADP-ribose + H2O <=> AMP + D-Ribose 5-phosphate (R01054, EC 3.6.1.13, 3.6.1.-). Catalysed by ADP-ribose diphosphatase: HGP31_02730; ADP compounds hydrolase: nudE (HGP31_01685).
alpha-D-Ribose 1-phosphate <=> D-Ribose 5-phosphate (R01057, EC 5.4.2.2). Catalysed by phosphoglucomutase: HGP31_16120; phosphomannomutase / phosphoglucomutase: HGP31_00115, HGP31_09075.
XTP => Xanthosine 5'-phosphate. XTP + H2O <=> Xanthosine 5'-phosphate + Diphosphate (R02720, EC 3.6.1.66). Catalysed by XTP/dITP diphosphohydrolase: rdgB.
dIDP <=> dITP. ATP + dIDP <=> ADP + dITP (R03530, EC 2.7.4.6). Catalysed by nucleoside-diphosphate kinase: ndk.
dITP => 2'-Deoxyinosine 5'-phosphate. dITP + H2O <=> 2'-Deoxyinosine 5'-phosphate + Diphosphate (R03531, EC 3.6.1.66). Catalysed by XTP/dITP diphosphohydrolase: rdgB.
3'-AMP => Adenosine. 3'-AMP + H2O <=> Adenosine + Orthophosphate (R01562, EC 3.1.3.6). Catalysed by 5'/3'-nucleotidase: surE.
Guanosine 3'-phosphate => Guanosine. Guanosine 3'-phosphate + H2O <=> Guanosine + Orthophosphate (R02148, EC 3.1.3.6). Catalysed by 5'/3'-nucleotidase: surE.
Sulfate => Adenylyl sulfate. ATP + Sulfate <=> Diphosphate + Adenylyl sulfate (R00529, EC 2.7.7.4). Catalysed by bifunctional enzyme CysN/CysC: cysN (HGP31_04565), cysN (HGP31_20855); sulfate adenylyltransferase subunit 2: cysD (HGP31_04560), cysD (HGP31_20850).
Adenylyl sulfate => 3'-Phosphoadenylyl sulfate. ATP + Adenylyl sulfate <=> ADP + 3'-Phosphoadenylyl sulfate (R00509, EC 2.7.1.25). Catalysed by adenylylsulfate kinase: cysC (HGP31_09080); bifunctional enzyme CysN/CysC: cysN.

## Modules complete in this genome
De novo purine biosynthesis, PRPP + glutamine => IMP (M00048)
Adenine ribonucleotide biosynthesis, IMP => ADP,ATP (M00049)
Guanine ribonucleotide biosynthesis, IMP => GDP,GTP (M00050)
Deoxyribonucleotide biosynthesis, ADP/GDP/CDP/UDP => dATP/dGTP/dCTP/dUTP (M00053)
PRPP biosynthesis, ribose-5P => PRPP (M00005)
Guanine ribonucleotide degradation, GMP => Urate (M00959)
Adenine ribonucleotide degradation, AMP => Urate (M00958)
